miR-101-3p (seed ACAGUAC)
Rattus norvegicus, TargetScanHuman 8.0

Members: rno-miR-101a-3p UACAGUACUGUGAUAACUGAA; rno-miR-101b-3p UACAGUACUGUGAUAGCUGAA

Method: default predictions from seed matches in 3' UTRs; a lower score predicts stronger repression; sites lie in this species' sequence aligned to the human 3' UTR, and genes are matched by the human symbol

Cumulative weighted context++ score -0.4 or lower (75):
- Rap1b (RAP1B, member of RAS oncogene family)
- Atxn1 (ataxin 1)
- Sinhcaf (SIN3-HDAC complex associated factor)
- ZNF207
- Phlda1 (pleckstrin homology-like domain, family A, member 1)
- Slc30a4 (solute carrier family 30 member 4)
- Sult4a1 (sulfotransferase family 4A, member 1)
- Mycn (MYCN proto-oncogene, bHLH transcription factor)
- Mtcl1 (microtubule crosslinking factor 1)
- Fzd4 (frizzled class receptor 4)
- Mob4 (MOB family member 4, phocein)
- Plcg1 (phospholipase C, gamma 1)
- Kcnh7 (potassium voltage-gated channel subfamily H member 7)
- HSPE1-MOB4
- Abhd17c (abhydrolase domain containing 17C, depalmitoylase)
- Ezh2 (enhancer of zeste 2 polycomb repressive complex 2 subunit)
- Esco1 (establishment of sister chromatid cohesion N-acetyltransferase 1)
- App (amyloid beta precursor protein)
- Cdyl (chromodomain Y-like)
- Ndfip1 (Nedd4 family interacting protein 1)
- Ranbp9 (RAN binding protein 9)
- Dstyk (dual serine/threonine and tyrosine protein kinase)
- Morn4 (MORN repeat containing 4)
- Neurod1 (neuronal differentiation 1)
- Rab1a (RAB1A, member RAS oncogene family)
- Cers2 (ceramide synthase 2)
- Xkr6 (XK related 6)
- Nlk (nemo like kinase)
- Metap1 (methionyl aminopeptidase 1)
- Adrb1 (adrenoceptor beta 1)
- Trim63 (tripartite motif containing 63)
- Flrt3 (fibronectin leucine rich transmembrane protein 3)
- Ap3s1 (adaptor related protein complex 3 subunit sigma 1)
- Pcgf5 (polycomb group ring finger 5)
- Naca (nascent polypeptide associated complex subunit alpha)
- Htra3 (HtrA serine peptidase 3)
- Ppfia1 (PPFI scaffold protein A1)
- Piezo1 (piezo-type mechanosensitive ion channel component 1)
- Flrt2 (fibronectin leucine rich transmembrane protein 2)
- Bicra (BRD4 interacting chromatin remodeling complex associated protein)
- Pacrg (parkin coregulated)
- Ikzf4 (IKAROS family zinc finger 4)
- Dusp1 (dual specificity phosphatase 1)
- Adamts17 (ADAM metallopeptidase with thrombospondin type 1 motif, 17)
- AC012215.1
- ZNF385B
- C3orf58
- Cacnb2 (calcium voltage-gated channel auxiliary subunit beta 2)
- AC068987.1
- Tet2 (tet methylcytosine dioxygenase 2)
- Ipo8 (importin 8)
- Sub1 (SUB1 regulator of transcription)
- Fos (Fos proto-oncogene, AP-1 transcription factor subunit)
- Cpeb3 (cytoplasmic polyadenylation element binding protein 3)
- Ddit4 (DNA-damage-inducible transcript 4)
- Cdk5r1 (cyclin-dependent kinase 5 regulatory subunit 1)
- Eya1 (EYA transcriptional coactivator and phosphatase 1)
- Rps6ka6 (ribosomal protein S6 kinase A6)
- Aspn (asporin)
- Cdk8 (cyclin-dependent kinase 8)
- Abhd17b (abhydrolase domain containing 17B, depalmitoylase)
- Gpr27 (G protein-coupled receptor 27)
- Fzd6 (frizzled class receptor 6)
- Aebp2 (AE binding protein 2)
- Mbnl1 (muscleblind-like splicing regulator 1)
- Glcci1 (glucocorticoid induced 1)
- Col10a1 (collagen type X alpha 1 chain)
- Npnt (nephronectin)
- Ube2d1 (ubiquitin-conjugating enzyme E2D 1)
- Cav3 (caveolin 3)
- Scn8a (sodium voltage-gated channel alpha subunit 8)
- Pip5k1c (phosphatidylinositol-4-phosphate 5-kinase type 1 gamma)
- Stc1 (stanniocalcin 1)
- Lcor (ligand dependent nuclear receptor corepressor)
- Dcbld2 (discoidin, CUB and LCCL domain containing 2)

Score from -0.4 to -0.2 (182):
Abcc5 Abtb2 Adamts10 Adamtsl3 Ajap1 Akt3 Ankrd11 Ankrd17 Asap1 Asic1 Atosa Atp1b1 Atxn1l Bcl2l11 Bdp1 Bean1 Bend4 Btbd3 C11orf30 C19orf73 C6orf222 Cbfa2t2 Cblb Ccnj Cdh5
Cdh8 Cebpa Cilk1 Clcn3 Cldn11 Cntn5 Cpeb2 Ctcf Cttnbp2 CXorf23 Dag1 Dcaf7 Dcun1d3 Ddx3y Derl2 Dip2b Dlgap3 Dot1l Dyrk1a Ebf2 Efna5 Eln Ero1a Etv1 Exoc5
Fa2h Fam222a Fam222b Fbxw11 Fbxw7 Fgfr3 Foxo1 Gclc Gja1 Glra2 Gmps Gnb1 Gpd1l Gpr85 Grid2 Gse1 Has2 Hdgfl3 Heg1 Hivep3 Hoxd4 Iffo2 Igip Ikzf2 Ino80d
Junb Kat7 Kbtbd8 Kcna1 Kcnd2 Kctd12 KIAA1432 Kif2a Kif5b Klf6 Klf7 Lhx9 Lmnb1 Lrch1 Lrrc4 Lrrfip2 Lrrn1 Mbtps2 Mcidas Mepce Mettl8 Mmp15 Msx1 Mtmr2 Mtss2
Mxd1 Myrip Nat8l Nek7 Nfib Nova1 Nr5a2 Ogt Otud3 Pax9 Pcdh8 Pdlim2 Phf20l1 Plekhh2 Plxna2 Ppfia4 Prkaa1 Prkce Prox1 Prpf4b Ptch1 Ptgs2 Pura Purb Qki
Rab30 Rac1 Ranbp1 Rasd2 Rbbp7 Rev3l Rfx3 Rhoq Rhot1 Rin2 Rnf38 Robo2 Rock2 Rxrb Sel1l Sgip1 Sgpl1 Sh2b3 Shisa6 Six4 Slc19a2 Slc1a1 Smarca1 Socs2 Socs5
Sox9 Srpk2 Stag2 Stim2 Stk25 Syncrip Tal1 Tent5a Tgfbr1 Thrb Tlk2 Tmem161b Tmem178b Tmem65 Tnks2 Tnpo1 Togaram1 Tshz3 Tulp4 Ubr7 Uchl3 Unc5d Usp47 Zbtb34 Zc3h4
Zcchc2 Zfand3 Zfp24 Zfp654 Zfp746 Zswim5 Zswim6

Score weaker than -0.2, or not scored (457):
Zfp36l2, Phf3, Hey2, Ccdc85a, Marchf7, Appbp2, Slc23a2, Hnrnpf, Abca1, Trpv3, Tanc1, Ppp2r5e, Pank1, Agps, Zkscan8, Wdr37, Psd2, Lifr, Pcdh18, Sap30l, Arid1a, Kbtbd2, Ror1, Tspan3, Sik2,
Lhx1, Foxp1, Trpc4, Fam217b, Gk5, Fndc3a, Ssh1, Arid4b, Msi1, Runx1, Met, Angptl2, Ash1l, Ece1, Pde4a, Ets1, Fat4, Dnajc2, C20orf112, Shank2, Kdm3a, Zbtb18, Castor2, Fign, Arid2,
Bbx, Sh3pxd2a, C6orf62, Rap2c, Cul4b, Hgf, Pcdh7, Tppp, Mycl, Nexmif, Lrrc39, Aldh1a3, Tnrc18, Pde4d, Enah, Ndrg4, Elfn2, Fam53b, Ago3, Smarcd1, Crispld1, Cxxc5, Pcsk5, Pbrm1, Mapk6,
Sumo3, Zfhx3, Zdhhc21, Adamts3, Bbc3, Xpr1, Sv2c, Pknox1, Dmd, Pds5b, Dnmt3a, Lratd1, Spred1, Kit, Nrk, Id4, Camsap2, Acvr2b, Tgfbr3, Rspo2, Uty, Rgma, Socs7, Terf2, Galnt1,
Nyap2, Itga8, Panx2, Mcf2l, Snn, Lmtk2, Mef2a, Ptpn9, Tm9sf3, Tgif2, Plcb1, Tenm3, Brd4, Pappa2, Bcl9, Nup37, Eif4g2, Cep350, Strn3, Hspa13, Ldlrad4, Nid2, Zfhx4, Uba2, Sorcs3,
Brsk2, Bloc1s5, Nap1l1, Ppargc1b, Hnrnpa0, Scn2a, Kpna3, Epb41l1, Cadm1, Hdac9, Krt222, Lrp2, Pnisr, Prickle1, Psd3, Emp1, Zeb2, Erbin, Ctbp2, Zbtb20, ZNF827, Phf6, Tead3, Golga4, Sobp,
Hnrnpab, Arhgap26, Brpf1, Stmn1, Magi2, Dusp16, Pou3f1, Acvr1c, Ppp2r2a, Mgrn1, Mfsd6, Nanos1, Marchf3, Xylt1, Dlc1, Ubr3, Fem1c, Lrrc40, Emc7, Klf3, Mgat4a, Plekhg1, Pafah1b1, Ankzf1, Kdm6b,
Pbx3, Dact3, Pygo1, Setd5, G3bp2, Pappa, Zfand4, Naa30, Papolg, Fam168a, Gab1, Pikfyve, Pank3, Slc36a4, Rnf44, Rnf111, Arid5b, Crebrf, Igfbp5, C11orf87, Lonrf3, Sox11, Apba2, Mbnl2, Map7d1,
RP11-315D16.2, Crebzf, Chd2, Arhgef39, Eif5a2, Smoc1, Med13, Edem3, Mex3b, Epc1, Nr6a1, Mgat5, Znrf2, Antxr2, Igf2r, Top1, Epn2, Map3k9, Pik3c2b, Fam76b, Tab2, C1orf52, Bcl9l, Stat6, Trappc8,
Vkorc1l1, Klf8, Smarca4, Bzw1, Unc79, Tshz2, Atrx, Erbb4, Adcy5, Rimbp2, Baz2a, Ptpn5, Dhx37, Zfp469, Rrm1, Tbc1d14, Pnrc1, Meis2, Elf5, Pum2, Nav3, Mef2d, Frem1, Herpud1, C4orf29,
Fryl, Srsf10, Kdm6a, Usp46, Cox7c, Lonrf1, Ehmt1, St18, Nkrf, Sltm, Xrra1, Syngap1, Tnrc6b, Trim44, Dgcr2, Cpeb1, Jdp2, Gabrb2, Abi2, Fbn2, Mon2, Ttn, Stard8, Atad2b, Drp2,
Tspan5, Sh3rf1, Dlg5, Sox6, Chrm3, Emc3, Ankrd28, KIAA1244, Ptprj, Usp38, Tet3, Myb, Pals1, Filip1l, Slc4a4, Pik3c2a, Spop, Mitf, Cggbp1, Cxadr, Scamp1, Wdr82, Cmip, Magi3, Tnrc6a,
Wee1, Tmem170b, Nptx1, Mecp2, Tcf4, Hipk3, Otud4, Efnb2, Bnc2, Zbed4, Ebf1, Dip2c, Ankrd12, Strn, Dact1, Myo9a, Zc3h12c, Klf12, Afdn, Ammecr1, Mrgbp, Gsk3b, Emp2, Ralgps1, Pcdh10,
Rora, Megf9, Ctdspl2, N4bp1, Tanc2, Celf2, Hapln1, Kdm7a, Rbm25, Tgif1, Idh2, Fbxl3, Fmr1, Ube2d3, Mlec, Ube2q1, Arsj, Tfap4, Trio, Ubn2, Lancl3, Ccng2, Slc39a10, Ankrd52, Vcan,
Mbnl3, Atp1b2, Ddx3x, Zbtb7a, Myo5a, Hycc2, Ppp2ca, Nacc1, Spata2, Tmem135, Pip4p2, Kitlg, Cdh6, USP6, Nr1d2, Mafk, Arrdc3, Mdm4, Zfp618, Bicd2, Nacc2, Tp53inp1, Khdrbs2, Stx7, Itpripl2,
Prrc2c, Ube2d2, Map3k4, Adcy6, Magi1, Ccnt1, Calml4, RP11-766F14.2, Helz, Zfp704, Pptc7, Clk4, Kdm5a, Ncoa2, Ptbp3, Grin2a, Sgms2, Nufip2, Ttbk2, Pacrgl, Ccnt2, Tsc22d1, Itgb8, Med14, Prr3,
Eed, Dock3, Nr2f2, Aplp2, Kcnn3, Fam78a, Creb1, Ylpm1, Etv5, Maml3, Jmy, Lrig2, Dr1, Sall1, Stk4, Tenm1, Mtmr12, Ddhd1, Nsd1, Cdh11, Rab18, Prkg1, Myo1e, Onecut2, Ncoa6,
Ube2a, Szrd1, Frs2, Pou2f1, Jph1, Dyrk2, Pde7a, Vldlr, Erp44, Hnrnpu, C16orf72, Negr1, Atp2b2, Trib1, Mark1, Zeb1, Get4, Cdc42ep3, Scn1a, Rreb1, Nog, Ppp1r16b, Anks1a, Ppp1r13b, Pogz,
Gata3, ZNF638, Fto, Rnf139, Kat6b, Desi2, Zc3h11a
